Pathway: Drug metabolism - other enzymes - Tinamus guttatus (white-throated tinamou)
KEGG pathway tgt00983
Organism: Tinamus guttatus (white-throated tinamou) (Eukaryotes > Animals > Birds > Palaeognathae)
Genes are placed on KEGG's reference pathway by orthology. The organism may not use every step.
Only part of this genome's gene assignments is listed here.
Class: Metabolism > Xenobiotics biodegradation and metabolism

Reactions:
Capecitabine (JAN/USP/INN) => 5'-Deoxy-5-fluorocytidine. Capecitabine + H2O <=> 5'-Deoxy-5-fluorocytidine + 1-Pentanol + CO2 (R08220, EC 3.1.1.1). Catalysed by carboxylesterase 1: 104576362.
5'-Deoxy-5-fluorocytidine => Doxifluridine (JP19/INN). 5'-Deoxy-5-fluorocytidine + H2O <=> 5'-Deoxy-5-fluorouridine + Ammonia (R08221, EC 3.5.4.5). Catalysed by cytidine deaminase: CDA (104566470).
Fluorouracil (JP19/USP/INN) => 5,6-Dihydro-5-fluorouracil. 5-FU + NADPH + H+ <=> 5,6-Dihydro-5-fluorouracil + NADP+ (R08226, EC 1.3.1.2). Catalysed by dihydropyrimidine dehydrogenase (NADP+): DPYD (104573512), DPYD (104577998).
5,6-Dihydro-5-fluorouracil => alpha-Fluoro-beta-ureidopropionic acid. 5,6-Dihydro-5-fluorouracil + H2O <=> alpha-Fluoro-beta-ureidopropionic acid (R08227, EC 3.5.2.2). Catalysed by dihydropyrimidinase: DPYS (104576666).
alpha-Fluoro-beta-ureidopropionic acid => alpha-Fluoro-beta-alanine. alpha-Fluoro-beta-ureidopropionic acid + H2O <=> alpha-Fluoro-beta-alanine + CO2 + Ammonia (R08228, EC 3.5.1.6). Catalysed by beta-ureidopropionase: UPB1 (104570429).
Fluorouracil (JP19/USP/INN) <=> 5-Fluorouridine. 5-FU + alpha-D-Ribose 1-phosphate <=> 5-Fluorouridine + Orthophosphate (R08229, EC 2.4.2.3). Catalysed by uridine phosphorylase: UPP1 (104578935).
5-Fluorouridine => 5-Fluorouridine monophosphate. 5-Fluorouridine + ATP <=> 5-Fluorouridine monophosphate + ADP (R08232, EC 2.7.1.48). Catalysed by uridine kinase: UCK1 (104566168), UCKL1 (104573623), UCK2 (104578435).
5-Fluorouridine monophosphate => 5-Fluorouridine diphosphate. ATP + 5-Fluorouridine monophosphate <=> ADP + 5-Fluorouridine diphosphate (R11891, EC 2.7.4.14). Catalysed by UMP-CMP kinase: CMPK1 (104566084).
5-Fluorouridine diphosphate => 5-Fluorodeoxyuridine diphosphate. 5-Fluorodeoxyuridine diphosphate + Thioredoxin disulfide + H2O <=> 5-Fluorouridine diphosphate + Thioredoxin (R11893, EC 1.17.4.1). Catalysed by ribonucleoside-diphosphate reductase subunit M1: RRM1 (104575426); ribonucleoside-diphosphate reductase subunit M2: RRM2B (104575552), RRM2 (104576534).
5-Fluorodeoxyuridine diphosphate => 5-Fluorodeoxyuridine triphosphate. ATP + 5-Fluorodeoxyuridine diphosphate <=> ADP + 5-Fluorodeoxyuridine triphosphate (R11895, EC 2.7.4.6). Catalysed by nucleoside-diphosphate kinase: NME3 (104567112), 104570133, NME6 (104571161), NME7 (104574956), NME4 (104577894).
5-Fluorodeoxyuridine triphosphate => 5-Fluorodeoxyuridine monophosphate. 5-Fluorodeoxyuridine triphosphate + H2O <=> 5-Fluorodeoxyuridine monophosphate + Diphosphate (R11896, EC 3.6.1.23). Catalysed by dUTP diphosphatase: DUT (104575113).
5-Fluorodeoxyuridine monophosphate => 5-Fluorodeoxyuridine diphosphate. ATP + 5-Fluorodeoxyuridine monophosphate <=> ADP + 5-Fluorodeoxyuridine diphosphate (R11892, EC 2.7.4.14). Catalysed by UMP-CMP kinase: CMPK1.
5-Fluorouridine diphosphate => 5-Fluorouridine triphosphate. ATP + 5-Fluorouridine diphosphate <=> ADP + 5-Fluorouridine triphosphate (R11894, EC 2.7.4.6). Catalysed by nucleoside-diphosphate kinase: NME3, 104570133, NME6, NME7, NME4.
Floxuridine (USP/INN) => 5-Fluorodeoxyuridine monophosphate. 5-Fluorodeoxyuridine + ATP <=> 5-Fluorodeoxyuridine monophosphate + ADP (R08233, EC 2.7.1.21). Catalysed by thymidine kinase: TK1 (104568171), TK2 (104577404).
Fluorouracil (JP19/USP/INN) => 5-Fluorouridine monophosphate. 5-FU + 5-Phospho-alpha-D-ribose 1-diphosphate <=> 5-Fluorouridine monophosphate + Diphosphate (R08231, EC 2.4.2.10). Catalysed by uridine monophosphate synthetase: UMPS (104567313).
Mercaptopurine (INN) => 6-Thiourate. 6-Mercaptopurine + 2 H2O + 2 Oxygen <=> 6-Thiourate + 2 Hydrogen peroxide (R08235, EC 1.17.3.2). Catalysed by xanthine dehydrogenase/oxidase: XDH (104570938).
Mercaptopurine (INN) => 6-Methylmercaptopurine. 6-Mercaptopurine + S-Adenosyl-L-methionine <=> 6-Methylmercaptopurine + S-Adenosyl-L-homocysteine (R08236, EC 2.1.1.67). Catalysed by thiopurine S-methyltransferase: TPMT (104577832).
6-Methylmercaptopurine => 6-Methylthiopurine 5'-monophosphate ribonucleotide. 6-Methylmercaptopurine + 5-Phospho-alpha-D-ribose 1-diphosphate <=> 6-Methylthiopurine 5'-monophosphate ribonucleotide + Diphosphate (R08238, EC 2.4.2.8). Catalysed by hypoxanthine phosphoribosyltransferase: 104566735, HPRT1 (104577711).
Mercaptopurine (INN) => 6-Thioinosine-5'-monophosphate. 6-Mercaptopurine + 5-Phospho-alpha-D-ribose 1-diphosphate <=> 6-Thioinosine-5'-monophosphate + Diphosphate (R08237, EC 2.4.2.8). Catalysed by hypoxanthine phosphoribosyltransferase: 104566735, HPRT1.
6-Thioinosine-5'-monophosphate => 6-Methylthiopurine 5'-monophosphate ribonucleotide. 6-Thioinosine-5'-monophosphate + S-Adenosyl-L-methionine <=> 6-Methylthiopurine 5'-monophosphate ribonucleotide + S-Adenosyl-L-homocysteine (R08239, EC 2.1.1.67). Catalysed by thiopurine S-methyltransferase: TPMT.
6-Thioinosine-5'-monophosphate => 6-Thioxanthine 5'-monophosphate. 6-Thioinosine-5'-monophosphate + NAD+ + H2O <=> 6-Thioxanthine 5'-monophosphate + NADH + H+ (R08240, EC 1.1.1.205). Catalysed by IMP dehydrogenase: IMPDH2 (104574273).
6-Thioxanthine 5'-monophosphate => 6-Thioguanosine monophosphate. 6-Thioxanthine 5'-monophosphate + ATP + L-Glutamine + H2O <=> 6-Thioguanosine monophosphate + AMP + Diphosphate + L-Glutamate (R08244, EC 6.3.5.2). Catalysed by GMP synthase (glutamine-hydrolysing): GMPS (104568268).
6-Thioguanosine monophosphate => 6-Methylthioguanosine monophosphate. 6-Thioguanosine monophosphate + S-Adenosyl-L-methionine <=> 6-Methylthioguanosine monophosphate + S-Adenosyl-L-homocysteine (R08246, EC 2.1.1.67). Catalysed by thiopurine S-methyltransferase: TPMT.
6-Mercaptopurine ribonucleoside triphosphate => 6-Thioinosine-5'-monophosphate. 6-Mercaptopurine ribonucleoside triphosphate + H2O <=> 6-Thioinosine-5'-monophosphate + Diphosphate (R08243, EC 3.6.1.66). Catalysed by XTP/dITP diphosphohydrolase: ITPA (104569977).
Tioguanine (INN) => 6-Thioguanosine monophosphate. Thioguanine + 5-Phospho-alpha-D-ribose 1-diphosphate <=> 6-Thioguanosine monophosphate + Diphosphate (R08245, EC 2.4.2.8). Catalysed by hypoxanthine phosphoribosyltransferase: 104566735, HPRT1.
Isoniazid (JP19/USP/INN) => N-Acetylisoniazid. Acetyl-CoA + Isoniazid <=> CoA + N-Acetylisoniazid (R08248, EC 2.3.1.5). Catalysed by arylamine N-acetyltransferase: 104567368, 104567369, 104567370.
N-Acetylisoniazid => Isonicotinic acid + Acetylhydrazine. N-Acetylisoniazid + H2O <=> Acetylhydrazine + Isonicotinic acid (R08249, EC 3.1.1.1). Catalysed by carboxylesterase 1: 104576362.
Acetylhydrazine => N,N'-Diacetylhydrazine. Acetyl-CoA + Acetylhydrazine <=> CoA + N,N'-Diacetylhydrazine (R08250, EC 2.3.1.5). Catalysed by arylamine N-acetyltransferase: 104567368, 104567369, 104567370.
Hydrazine => Acetylhydrazine. Acetyl-CoA + Hydrazine <=> CoA + Acetylhydrazine (R11902, EC 2.3.1.5). Catalysed by arylamine N-acetyltransferase: 104567368, 104567369, 104567370.
Hepatotoxins => R-S-Glutathione. Hepatotoxins + Glutathione <=> R-S-Glutathione (R11905, EC 2.5.1.18). Catalysed by glutathione S-transferase: MGST1 (104567476), 104570035, 104570036, 104570421, 104570422, MGST2 (104572214), MGST3 (104578437), GSTO1 (104579902), 104581181.
Isoniazid (JP19/USP/INN) => Hydrazine + Isonicotinic acid. Isoniazid + H2O <=> Isonicotinic acid + Hydrazine (R08251, EC 3.1.1.1). Catalysed by carboxylesterase 1: 104576362.
Irinotecan (INN) => SN-38. Irinotecan + H2O <=> SN-38 + 1,4'-Bipiperidine-1'-carboxylic acid (R08255, EC 3.1.1.1). Catalysed by carboxylesterase 1: 104576362.
SN-38 => SN38 glucuronide. SN-38 + UDP-glucuronate <=> SN38 glucuronide + UDP (R08259, EC 2.4.1.17). Catalysed by glucuronosyltransferase: 104573235, 104575493.
SN38 glucuronide => SN-38. SN38 glucuronide + H2O <=> SN-38 + D-Glucuronate (R08260, EC 3.2.1.31). Catalysed by beta-glucuronidase: GUSB (104567833).
NPC => SN-38. NPC + H2O <=> SN-38 + 4-Amino-1-piperidinecarboxylic acid (R08258, EC 3.1.1.1). Catalysed by carboxylesterase 1: 104576362.
Isoniazid (JP19/USP/INN) => Isonicotinoyl radical. Isoniazid + Hydrogen peroxide <=> Isonicotinoyl radical + Diimine + 2 H2O (R11906, EC 1.11.2.2). Catalysed by myeloperoxidase: MPO (104572398).
